Heparin biosynthesis in Scapholeberis mucronata

Class: Glycan metabolism. Proteins placed by automatic annotation (unreviewed entries).

Member: heparosan-N-sulfate-glucuronate 5-epimerase (EC 5.1.3.17). Genes: EOG090X0272 (A0A4Y7NKZ8)
  [heparosan-N-sulfate](n) = [heparan-N-sulfate](n) [RHEA:20197]
